# Pinene, camphor and geraniol degradation - Hwangdonia lutea
KEGG pathway hws00907
Organism: Hwangdonia lutea (Prokaryotes > Bacteria > Bacteroidota > Hwangdonia)
Derived from the reference map by orthology, which does not show that the pathway is active here.
Only part of this genome's gene assignments is listed here.
Class: Metabolism > Metabolism of terpenoids and polyketides

Reactions:
  7-Methyl-3-oxo-6-octenoyl-CoA => 5-Methylhex-4-enoyl-CoA. 7-Methyl-3-oxo-6-octenoyl-CoA + CoA <=> 5-Methylhex-4-enoyl-CoA + Acetyl-CoA (R08091, EC 2.3.1.16). Catalysed by acetyl-CoA acyltransferase: RNZ46_10560.
  5-Methyl-3-oxo-4-hexenoyl-CoA => 3-Methylcrotonyl-CoA. 5-Methyl-3-oxo-4-hexenoyl-CoA + CoA <=> 3-Methylcrotonyl-CoA + Acetyl-CoA (R08095, EC 2.3.1.16). Catalysed by acetyl-CoA acyltransferase: RNZ46_10560.
